# F511_01903 targets

Organism: Dorcoceras hygrometricum
Source: PlantRegMap
Method: promoter scan with the factor's binding motif, no further support

Genes with the motif in their promoter (332):
F511_00018, F511_00180, F511_00296, F511_00312, F511_00355, F511_00356, F511_00373, F511_00446, F511_00480, F511_00485, F511_00492, F511_00506, F511_00912, F511_00937, F511_01479, F511_01526, F511_01544, F511_01623, F511_01653, F511_02045, F511_02240, F511_02320, F511_02409, F511_02522, F511_02564,
F511_02609, F511_02617, F511_02627, F511_02881, F511_02919, F511_03369, F511_03636, F511_03659, F511_03685, F511_03783, F511_04117, F511_04189, F511_04456, F511_04493, F511_04572, F511_04779, F511_05010, F511_05105, F511_05160, F511_05214, F511_05448, F511_05480, F511_05517, F511_05543, F511_05616,
F511_05670, F511_05942, F511_06023, F511_06146, F511_06264, F511_06604, F511_06605, F511_06629, F511_06868, F511_06900, F511_07002, F511_07114, F511_07160, F511_07495, F511_07675, F511_07714, F511_07827, F511_07852, F511_07930, F511_07977, F511_08165, F511_08352, F511_08365, F511_08599, F511_08622,
F511_08741, F511_08894, F511_08924, F511_08950, F511_08958, F511_09181, F511_09183, F511_09389, F511_09415, F511_09712, F511_09731, F511_10045, F511_10062, F511_10130, F511_10577, F511_11487, F511_11605, F511_11610, F511_11655, F511_11674, F511_11680, F511_11720, F511_11795, F511_12040, F511_12133,
F511_12217, F511_12416, F511_12623, F511_12710, F511_12809, F511_12899, F511_13285, F511_13322, F511_13332, F511_13352, F511_13915, F511_14222, F511_14290, F511_14608, F511_14704, F511_14806, F511_15166, F511_15200, F511_15270, F511_15293, F511_15338, F511_15343, F511_15481, F511_15637, F511_15725,
F511_15799, F511_16117, F511_16269, F511_16454, F511_16477, F511_16529, F511_16645, F511_17114, F511_17260, F511_17299, F511_17337, F511_17406, F511_17440, F511_17461, F511_17873, F511_18036, F511_18093, F511_18202, F511_18211, F511_18256, F511_18637, F511_18697, F511_18819, F511_18917, F511_19083,
F511_19096, F511_19277, F511_19685, F511_19737, F511_19904, F511_19936, F511_19937, F511_20169, F511_20235, F511_20794, F511_21166, F511_21861, F511_21905, F511_22047, F511_22193, F511_22220, F511_22319, F511_22403, F511_22404, F511_22593, F511_22906, F511_22952, F511_23272, F511_23361, F511_23399,
F511_23406, F511_23463, F511_23669, F511_23862, F511_23880, F511_23893, F511_23914, F511_24072, F511_24175, F511_24662, F511_24857, F511_24878, F511_25000, F511_25036, F511_25150, F511_25350, F511_25429, F511_25488, F511_25636, F511_25905, F511_26021, F511_26168, F511_26330, F511_26445, F511_26650,
F511_26651, F511_26806, F511_26807, F511_27030, F511_27216, F511_27429, F511_27484, F511_27552, F511_27787, F511_27789, F511_27850, F511_27853, F511_27858, F511_27934, F511_28060, F511_28074, F511_28105, F511_28172, F511_28282, F511_28559, F511_28698, F511_28722, F511_28833, F511_29143, F511_29628,
F511_29814, F511_29822, F511_29909, F511_30053, F511_30056, F511_30069, F511_30207, F511_30249, F511_30329, F511_30385, F511_30431, F511_30436, F511_30596, F511_30915, F511_31187, F511_31244, F511_31713, F511_31914, F511_32109, F511_32740, F511_32742, F511_32747, F511_32773, F511_33123, F511_33420,
F511_33663, F511_33697, F511_33981, F511_34492, F511_34560, F511_34654, F511_34926, F511_35086, F511_35465, F511_35580, F511_35783, F511_35859, F511_35890, F511_35922, F511_36034, F511_36245, F511_36344, F511_36448, F511_36621, F511_36655, F511_36712, F511_36987, F511_37062, F511_37548, F511_37713,
F511_37872, F511_37884, F511_38145, F511_38327, F511_38664, F511_38684, F511_38864, F511_38907, F511_39583, F511_39760, F511_39761, F511_39794, F511_40110, F511_40431, F511_40575, F511_40982, F511_41367, F511_41602, F511_41842, F511_41860, F511_41910, F511_41949, F511_42068, F511_42565, F511_42604,
F511_42695, F511_42733, F511_43053, F511_43083, F511_43116, F511_43130, F511_43172, F511_43295, F511_43345, F511_43654, F511_43745, F511_44322, F511_44446, F511_44702, F511_44794, F511_44802, F511_44838, F511_44877, F511_44884, F511_44988, F511_45028, F511_45253, F511_45286, F511_45301, F511_45309,
F511_45394, F511_45529, F511_45641, F511_46108, F511_46685, F511_47069, F511_47321
